A KEGG organism pathway
Organism: Acididesulfobacillus acetoxydans (Prokaryotes > Bacteria > Clostridia > Acididesulfobacillus)
Derived from the reference map by orthology, which does not show that the pathway is active here.

## Genes
DEACI_2211: cysteine desulfurase [K04487; EC 2.8.1.7]
DEACI_3933: cysteine desulfurase [K04487; EC 2.8.1.7]
DEACI_2213: tRNA-specific 2-thiouridylase MnmA [mnmA] [K00566; EC 2.8.1.13]
DEACI_1383: cyclic pyranopterin phosphate synthase [K03639; EC 4.1.99.22]
DEACI_1384: Cyclic pyranopterin monophosphate synthase accessory protein [moaC] [K03637; EC 4.6.1.17]
DEACI_1387: Probable molybdopterin binding domain protein [K03831; EC 2.7.7.75]
DEACI_1664: ThiamineS/Molybdopterin converting factor subunit 1 [K03154]

The pathway described above: Sulfur relay system - Acididesulfobacillus acetoxydans
KEGG pathway aacx04122
Class: Genetic Information Processing > Folding, sorting and degradation

Ubiquitin and ubiquitin-like proteins (Ubls) are signalling messengers that control many cellular functions, such as cell proliferation, apoptosis, and DNA repair. It is suggested that Ub-protein modification evolved from prokaryotic sulfurtransfer systems. Molybdenum cofactor (Moco) and thiamin are sulfur-containing cofactors whose biosynthesis includes a key sulfur transfer step that uses unique sulfur carrier proteins, MoaD and ThiS. Ubiquitin, MoaD, and ThiS are all structurally related proteins whose C-termini are activated through adenylation by homologous E1-like enzymes. s2T biosynthesis may share similar chemistry with Moco and thiamin synthesis. In Saccharomyces cerevisiae, Urm1 and Uba4 function as part of a ubl protein conjugation system, though they have sequence homology to bacterial sulfur-transfer enzymes and the ability to function in sulfur transfer.
